Guanine degradation in Pararobbsia silviterrae

Class: Purine metabolism. Proteins placed by automatic annotation (unreviewed entries).

Sub-pathway: xanthine from guanine
Step 1 of 1: guanine deaminase (EC 3.5.4.3). Genes: guaD (D7S86_04875, A0A494Y969)
  guanine + H2O + H(+) = xanthine + NH4(+) [RHEA:14665]
